EMBL GEMs Marinobacter excellens HL 55: PHAs Metabolism
Organism: Marinobacter excellens HL 55
24 reactions and 2 genes.
The model file names no subsystems; reactions are grouped by the subsystem or pathway that their identifiers have in BiGG, VMH, KEGG or MetaCyc, so a group may be only a fragment of its pathway.

1. 3 Hydroxyacyl ACPCoA Transacylase (3HAACOAT100)
   (R)-3-Hydroxydecanoyl-[acyl-carrier protein] + CoA ⇌ Acyl carrier protein + (R)-Hydroxydecanoyl-CoA  (cytosol)

2. 3 Hydroxyacyl ACPCoA Transacylase (3HAACOAT120)
   (R)-3-Hydroxydodecanoyl-[acyl-carrier protein] + CoA ⇌ Acyl carrier protein + (R)-3-Hydroxydodecanoyl-CoA  (cytosol)

3. 3 Hydroxyacyl ACPCoA Transacylase (3HAACOAT140)
   (R)-3-Hydroxytetradecanoyl-[acyl-carrier protein] + CoA ⇌ Acyl carrier protein + (R)-3-hydroxytetradecanoyl-coa  (cytosol)

4. 3 Hydroxyacyl ACPCoA Transacylase (3HAACOAT60)
   (R)-3-Hydroxyhexanoyl-[acyl-carrier protein] + CoA ⇌ Acyl carrier protein + (R)-Hydroxyhexanoyl-CoA  (cytosol)

5. 3 Hydroxyacyl ACPCoA Transacylase (3HAACOAT80)
   (R)-3-Hydroxyoctanoyl-[acyl-carrier protein] + CoA ⇌ Acyl carrier protein + (R)-Hydroxyoctanoyl-CoA  (cytosol)

6. PHAPC80
   (R)-Hydroxyoctanoyl-CoA + Medium-chain length Polyhydroxyalkanoate growing. → CoA + C8:0-Medium-chain length Polyhydroxyalkanoate.  (cytosol)
   Genes: WP_044386130.1

7. DPHAPC80
   CoA + C8:0-Medium-chain length Polyhydroxyalkanoate. → (R)-Hydroxyoctanoyl-CoA + Medium-chain length Polyhydroxyalkanoate growing.  (cytosol)

8. 3R  3 Hydroxyacyl CoANADP oxidoreductase (RHACOAR80), EC 1.1.1.36
   3-Oxooctanoyl-CoA + H+ + NADPH ⇌ NADP+ + (R)-Hydroxyoctanoyl-CoA  (cytosol)
   Genes: WP_044386202.1

9. PHAPC100
   (R)-Hydroxydecanoyl-CoA + Medium-chain length Polyhydroxyalkanoate growing. → CoA + C10:0-Medium-chain length Polyhydroxyalkanoate.  (cytosol)
   Genes: WP_044386130.1

10. DPHAPC100
   CoA + C10:0-Medium-chain length Polyhydroxyalkanoate. → (R)-Hydroxydecanoyl-CoA + Medium-chain length Polyhydroxyalkanoate growing.  (cytosol)

11. 3R  3 Hydroxyacyl CoANADP oxidoreductase (RHACOAR100), EC 1.1.1.36
   3-Oxodecanoyl-CoA + H+ + NADPH ⇌ NADP+ + (R)-Hydroxydecanoyl-CoA  (cytosol)
   Genes: WP_044386202.1

12. PHAPC120
   (R)-3-Hydroxydodecanoyl-CoA + Medium-chain length Polyhydroxyalkanoate growing. → CoA + C12:0-Medium-chain length Polyhydroxyalkanoate.  (cytosol)
   Genes: WP_044386130.1

13. DPHAPC120
   CoA + C12:0-Medium-chain length Polyhydroxyalkanoate. → (R)-3-Hydroxydodecanoyl-CoA + Medium-chain length Polyhydroxyalkanoate growing.  (cytosol)

14. R  Hydroxyacyl CoANADP oxidoreductase (RHACOAR120)
   3-Oxododecanoyl-CoA + H+ + NADPH ⇌ NADP+ + (R)-3-Hydroxydodecanoyl-CoA  (cytosol)
   Genes: WP_044386202.1

15. PHAPC121
   (R)-Hydroxydodecanoyl-5-en-CoA + Medium-chain length Polyhydroxyalkanoate growing. → CoA + C12:1-Medium-chain length Polyhydroxyalkanoate.  (cytosol)
   Genes: WP_044386130.1

16. DPHAPC121
   CoA + C12:1-Medium-chain length Polyhydroxyalkanoate. → (R)-Hydroxydodecanoyl-5-en-CoA + Medium-chain length Polyhydroxyalkanoate growing.  (cytosol)

17. PHAPC140
   (R)-3-hydroxytetradecanoyl-coa + Medium-chain length Polyhydroxyalkanoate growing. → CoA + C14:0-Medium-chain length Polyhydroxyalkanoate.  (cytosol)
   Genes: WP_044386130.1

18. DPHAPC140
   CoA + C14:0-Medium-chain length Polyhydroxyalkanoate. → (R)-3-hydroxytetradecanoyl-coa + Medium-chain length Polyhydroxyalkanoate growing.  (cytosol)

19. 3R  3 Hydroxyacyl CoANADP oxidoreductase (RHACOAR140), EC 1.1.1.36
   3-Oxotetradecanoyl-CoA + H+ + NADPH ⇌ NADP+ + (R)-3-hydroxytetradecanoyl-coa  (cytosol)
   Genes: WP_044386202.1

20. PHAPC141
   (R)-3-hydroxy-cis-myristol-7-eoyl-CoA + Medium-chain length Polyhydroxyalkanoate growing. → CoA + C14:1-Medium-chain length Polyhydroxyalkanoate.  (cytosol)
   Genes: WP_044386130.1

21. DPHAPC141
   CoA + C14:1-Medium-chain length Polyhydroxyalkanoate. → (R)-3-hydroxy-cis-myristol-7-eoyl-CoA + Medium-chain length Polyhydroxyalkanoate growing.  (cytosol)

22. PHAPC60
   (R)-Hydroxyhexanoyl-CoA + Medium-chain length Polyhydroxyalkanoate growing. → CoA + C6:0-Medium-chain length Polyhydroxyalkanoate  (cytosol)
   Genes: WP_044386130.1

23. DPHAPC60
   CoA + C6:0-Medium-chain length Polyhydroxyalkanoate → (R)-Hydroxyhexanoyl-CoA + Medium-chain length Polyhydroxyalkanoate growing.  (cytosol)

24. 3R  3 Hydroxyacyl CoANADP oxidoreductase (RHACOAR60), EC 1.1.1.36
   3-Oxohexanoyl-CoA + H+ + NADPH ⇌ NADP+ + (R)-Hydroxyhexanoyl-CoA  (cytosol)
   Genes: WP_044386202.1